Cytoskeleton in muscle cells - Sordaria macrospora
KEGG pathway smp04820
Organism: Sordaria macrospora (Eukaryotes > Fungi > Ascomycetes > Sordariomycetes)
Projected from a reference pathway through KEGG orthologs, so not all of it need apply to this organism.
Class: Cellular Processes > Cell motility

Genes
  SMAC_01243: putative myosin group protein [K10352]
  SMAC_06334: uncharacterized protein [K10364]
  SMAC_05175: uncharacterized protein [K10365]
  SMAC_06842: uncharacterized protein [K01689; EC 4.2.1.11]
  SMAC_00379: uncharacterized protein [K01689; EC 4.2.1.11]
  SMAC_00470: uncharacterized protein [K01490; EC 3.5.4.6]
